Organism: Mus musculus
Source: Rat Genome Database Pathway Ontology annotations
Evidence codes: IEA electronic annotation; ISO sequence orthology

Genes annotated directly (11):
- Alad (aminolevulinate, delta-, dehydratase): IEA; ISO PMID:16839620; ISO PMID:26785297
- Alas1 (aminolevulinic acid synthase 1): IEA; ISO PMID:16125296; ISO PMID:16839620; 1 more
- Alas2 (aminolevulinic acid synthase 2, erythroid): IEA; ISO PMID:16839620; ISO PMID:26785297
- Cpox (coproporphyrinogen oxidase): IEA; ISO PMID:16839620; ISO PMID:26785297
- Fech (ferrochelatase): IEA; ISO PMID:16839620; ISO PMID:26785297
- Hmbs (hydroxymethylbilane synthase): IEA; ISO PMID:16839620; ISO PMID:1781034; 4 more
- Ppox (protoporphyrinogen oxidase): IEA; ISO PMID:16839620; ISO PMID:26785297; 1 more
- Slc25a38 (solute carrier family 25, member 38): ISO PMID:26785297; ISO PMID:27476175
- Tspo (translocator protein): ISO PMID:26785297
- Urod (uroporphyrinogen decarboxylase): IEA; ISO PMID:10416273; ISO PMID:16839620; 1 more
- Uros (uroporphyrinogen III synthase): IEA; ISO PMID:16839620; ISO PMID:26785297; 1 more

Pathway: heme biosynthetic pathway
Those metabolic reactions involved in the biosynthesis of heme - an iron-containing compound where the iron is complexed within a porphyrin heterocyclic ring. There are several kinds of heme depending on the composition of their side chain. Heme serves as a prosthetic group for several classes of proteins that include hemoglobin and myoglobin, cytochromes, peroxidases, catalases and others.
Identifier: PW:0000218
Parent terms: is a heme metabolic pathway; is a iron utilization pathway
